L-leucine biosynthesis in Martelella radicis

Class: Amino-acid biosynthesis. Proteins placed by automatic annotation (unreviewed entries).

Sub-pathway: L-leucine from 3-methyl-2-oxobutanoate
Step 1 of 4: 2-isopropylmalate synthase (EC 2.3.3.13). Genes: leuA (GGR30_001361, A0A7W6P8P0)
  3-methyl-2-oxobutanoate + acetyl-CoA + H2O = (2S)-2-isopropylmalate + CoA + H(+) [RHEA:21524]
Step 2 of 4: 3-isopropylmalate dehydratase (EC 4.2.1.33). Genes: leuC (GGR30_002725, A0A7W6KK88), leuD (GGR30_001810, A0A7W6PAR0)
  (2R,3S)-3-isopropylmalate = (2S)-2-isopropylmalate [RHEA:32287]
Step 3 of 4: 3-isopropylmalate dehydrogenase (EC 1.1.1.85). Genes: leuB (GGR30_001804, A0A7W6KID6)
  (2R,3S)-3-isopropylmalate + NAD(+) = 4-methyl-2-oxopentanoate + CO2 + NADH [RHEA:32271]
Step 4 of 4: branched-chain-amino-acid transaminase (EC 2.6.1.42). Genes: ilvE (GGR30_003596, A0A7W6KLT0)
  L-leucine + 2-oxoglutarate = 4-methyl-2-oxopentanoate + L-glutamate [RHEA:18321]
  L-valine + 2-oxoglutarate = 3-methyl-2-oxobutanoate + L-glutamate [RHEA:24813]
  L-isoleucine + 2-oxoglutarate = (S)-3-methyl-2-oxopentanoate + L-glutamate [RHEA:24801]
